3-deoxy-D-manno-octulosonate biosynthesis in Pseudomonas caspiana

Class: Carbohydrate biosynthesis. Proteins placed by automatic annotation (unreviewed entries).

Sub-pathway: 3-deoxy-D-manno-octulosonate from D-ribulose 5-phosphate
Step 2 of 3: 3-deoxy-8-phosphooctulonate synthase (EC 2.5.1.55). Genes: kdsA (AUC60_24780, A0A1Y3NYA6)
  D-arabinose 5-phosphate + phosphoenolpyruvate + H2O = 3-deoxy-alpha-D-manno-2-octulosonate-8-phosphate + phosphate [RHEA:14053]
